# Protein homeostasis > ubiquitin-proteasome system > ubiquitin-fold protein conjugation > Cullin-based ubiquitylation complexes > CUL3-BTB E3 ubiquitin ligase complexes > BTB/POZ substrate adaptor activities > substrate adaptor (SETH6)

Organism: Marchantia polymorpha
Source: MapMan bin assignment (MapMan store resource 538)

Genes assigned to this bin (1):
- mapoly0136s0015

Identifier: 19.2.2.8.2.2.11
Parent bin: Protein homeostasis > ubiquitin-proteasome system > ubiquitin-fold protein conjugation > Cullin-based ubiquitylation complexes > CUL3-BTB E3 ubiquitin ligase complexes > BTB/POZ substrate adaptor activities
